One subsystem of EMBL GEMs Desulfosporosinus youngiae DSM 17734, a genome-scale metabolic model of Desulfosporosinus youngiae DSM 17734: 11 reactions and 13 genes.
The model file names no subsystems; reactions are grouped by the subsystem or pathway that their identifiers have in BiGG, VMH, KEGG or MetaCyc, so a group may be only a fragment of its pathway.

- L-Alanine + Glyoxylate ⇌ Glycine + Pyruvate in the cytosol. Alanine glyoxylate aminotransferase  irreversible (EC 2.6.1.44), encoded by WP_007779517.1.
- L-Serine + 5,6,7,8-Tetrahydrofolate ⇌ Glycine + H2O + 5,10-Methylenetetrahydrofolate in the cytosol. Glycine hydroxymethyltransferase, reversible (EC 2.1.2.1), encoded by WP_007783132.1 or WP_007787587.1.
- Acetyl-CoA + Glycine ⇌ L-2-Amino-3-oxobutanoate + CoA in the cytosol. Glycine C-acetyltransferase (EC 2.3.1.37), encoded by WP_007782803.1.
- NADP+ + D-Serine ⇌ 2-Aminomalonate semialdehyde + H+ + NADPH in the cytosol. D-serine dehydrogenase, encoded by WP_007784805.1.
- NADP+ + L-Serine ⇌ 2-Aminomalonate semialdehyde + H+ + NADPH in the cytosol. L-serine dehydrogenase (EC 1.1.1.276), encoded by WP_007784805.1.
- ATP + (R)-Glycerate → D-Glycerate 2-phosphate + ADP + H+ in the cytosol. Glycerate kinase (EC 2.7.1.31), encoded by WP_007784603.1.
- 3-Phospho-D-glycerate + NAD+ → 3-Phosphohydroxypyruvate + H+ + NADH in the cytosol. Phosphoglycerate dehydrogenase (EC 1.1.1.95), encoded by WP_007779653.1.
- 3-Phosphohydroxypyruvate + L-Glutamate → 2-Oxoglutarate + O-Phospho-L-serine in the cytosol. Phosphoserine transaminase (EC 2.6.1.52), encoded by WP_007779651.1.
- H2O + O-Phospho-L-serine → Phosphate + L-Serine in the cytosol. Phosphoserine phosphatase (L-serine) (EC 3.1.3.3), encoded by WP_007784526.1.
- L-Serine → Ammonium + Pyruvate in the cytosol. L-serine deaminase (EC 4.3.1.19), encoded by WP_007779055.1 or (WP_007786385.1 and WP_007786387.1).
- NAD+ + L-Threonine → L-2-Amino-3-oxobutanoate + H+ + NADH in the cytosol. L-threonine dehydrogenase (EC 1.1.1.103), encoded by WP_007783840.1.

Subsystem: Glycine and Serine Metabolism